L-leucine biosynthesis in Eutrema salsugineum

Class: Amino-acid biosynthesis. Proteins placed by automatic annotation (unreviewed entries).

Sub-pathway: L-leucine from 3-methyl-2-oxobutanoate
Step 1 of 4: 2-isopropylmalate synthase (EC 2.3.3.13). Genes: EUTSA_v10018267mg (V4M9C9), EUTSA_v10007073mg (V4MT15)
  3-methyl-2-oxobutanoate + acetyl-CoA + H2O = (2S)-2-isopropylmalate + CoA + H(+) [RHEA:21524]
Step 3 of 4: 3-isopropylmalate dehydrogenase (EC 1.1.1.85). Genes: EUTSA_v10013695mg (V4LCE8), EUTSA_v10018649mg (V4M7K4)
  (2R,3S)-3-isopropylmalate + NAD(+) = 4-methyl-2-oxopentanoate + CO2 + NADH [RHEA:32271]

Not placed at a step:
Other members. Genes: EUTSA_v10024960mg (V4M074)
